Cytoskeleton in muscle cells - Leguminivora glycinivorella (soybean pod borer)
KEGG pathway lgly04820
Organism: Leguminivora glycinivorella (soybean pod borer) (Eukaryotes > Animals > Insects > Lepidoptera)
Genes are placed on KEGG's reference pathway by orthology. The organism may not use every step.
Class: Cellular Processes > Cell motility

Genes
125241853: LOW QUALITY PROTEIN: collagen alpha-1(I) chain-like [K19721]
Tsp (125234473): cartilage oligomeric matrix protein-like isoform X1 [K04659]
125234849: uncharacterized protein LOC125234849 [K04659]
125233988: fibrillin-2-like [K23342]
CPR146 (125226519): collagen alpha-5(IV) chain-like [K06237]
Col4a1 (125227333): LOW QUALITY PROTEIN: collagen alpha-1(IV) chain [K06237]
vkg (125227334): collagen alpha-1(IV) chain-like [K06237]
125237294: fibulin-2-like [K17307]
125237580: latent-transforming growth factor beta-binding protein 4-like [K17307]
Ldlr (125226036): LOW QUALITY PROTEIN: nidogen [K06826]
125225880: agrin-like [K06254]
wb (125226930): laminin subunit alpha-1 [K05637]
125227760: integrin alpha-PS3-like [K06476]
mew (125230300): integrin alpha-PS1 [K06583]
125227762: integrin alpha-4-like isoform X1 [K06585]
125231704: integrin alpha-PS3-like [K06585]
125232815: integrin alpha-PS3-like isoform X1 [K06585]
mys (125227946): integrin beta-PS [K05719]
125233357: integrin beta-PS-like [K05719]
125237455: talin-2-like isoform X1 [K06271]
rhea (125238646): talin-1 isoform X1 [K06271]
Vinc (125237399): LOW QUALITY PROTEIN: vinculin [K05700]
125230035: actin, muscle-type A2-like [K05692]
A2 (125230036): actin, muscle-type A2 [K05692]
125233583: actin-5C [K05692]
125233621: actin, cytoplasmic A3a [K05692]
A1 (125242391): actin, muscle [K05692]
Dg (125234359): LOW QUALITY PROTEIN: dystroglycan 1 [K06265]
Scgbeta (125239849): uncharacterized protein LOC125239849 [K12566]
125228900: zeta-sarcoglycan-like [K12563]
125229198: delta-sarcoglycan-like [K12563]
Syn1 (125227011): beta-1-syntrophin [K24064]
125232198: sodium/potassium-transporting ATPase subunit alpha-like [K01539; EC 7.2.2.13]
Atpalpha (125232948): LOW QUALITY PROTEIN: sodium/potassium-transporting ATPase subunit alpha-like [K01539; EC 7.2.2.13]
125226883: sodium/potassium-transporting ATPase subunit beta-2-like [K01540]
125227010: sodium/potassium-transporting ATPase subunit beta-2-like [K01540]
125227012: sodium/potassium-transporting ATPase subunit beta-1-like [K01540]
nrv3 (125227096): sodium/potassium-transporting ATPase subunit beta-2 [K01540]
125227097: sodium/potassium-transporting ATPase subunit beta-2-like isoform X1 [K01540]
125227175: sodium/potassium-transporting ATPase subunit beta-2-like [K01540]
125227332: sodium/potassium-transporting ATPase subunit beta-2-like [K01540]
125227379: sodium/potassium-transporting ATPase subunit beta-2-like [K01540]
125234992: probable sodium/potassium-transporting ATPase subunit beta-3 [K01540]
alpha-Spec (125240901): LOW QUALITY PROTEIN: spectrin alpha chain-like [K06114]
beta-Spec (125235280): spectrin beta chain [K06115]
Mlp60A (125228595): muscle LIM protein Mlp84B isoform X1 [K09377]
Mhc (125230479): myosin heavy chain, muscle isoform X1 [K17751]
zip (125233313): myosin heavy chain, non-muscle isoform X1 [K10352]
wupA (125228496): troponin I isoform X1 [K12044]
Tm1 (125233762): tropomyosin-2 isoform X1 [K10373]
Tm2 (125233771): tropomyosin-1 isoform X1 [K10373]
MnM (125240969): muscle M-line assembly protein unc-89 [K12567; EC 2.7.11.1]
Zasp66 (125226645): uncharacterized protein LOC125226645 isoform X1 [K23353]
cpa (125234677): F-actin-capping protein subunit alpha [K10364]
cpb (125231007): F-actin-capping protein subunit beta [K10365]
Zasp52 (125226615): PDZ and LIM domain protein Zasp isoform X1 [K19867]
tmod (125242681): tropomodulin-1 isoform X1 [K10370]
Frl (125230711): formin-like protein isoform X1 [K23957]
form3 (125233049): LOW QUALITY PROTEIN: inverted formin-2-like [K23958]
DAAM (125235312): disheveled-associated activator of morphogenesis 1-A isoform X1 [K04512]
dia (125240248): LOW QUALITY PROTEIN: protein diaphanous [K05741]
capu (125231178): LOW QUALITY PROTEIN: protein cappuccino [K02184]
Eno (125230358): enolase [K01689; EC 4.2.1.11]
125237324: putative leucine-rich repeat-containing protein DDB_G0290503 [K09255]
125237585: ankyrin-2-like [K09255]
125232392: AMP deaminase 2-like isoform X1 [K01490; EC 3.5.4.6]
125232769: AMP deaminase 2 isoform X1 [K01490; EC 3.5.4.6]
Msp300 (125225590): LOW QUALITY PROTEIN: muscle-specific protein 300 kDa-like [K19326]
Tmem43 (125241019): transmembrane protein 43 homolog [K27488]
LBR (125229777): delta(14)-sterol reductase TM7SF2 [K19532; EC 1.3.1.70]
125225289: LOW QUALITY PROTEIN: lamin-C-like [K07611]
